Organism: Theobroma cacao
Source: CocoaCyc enzyme list, placed on PMN pathways by enzyme name (computationally predicted pathway/genome database)

Reactions in order:
1. an acyl-CoA + sn-glycerol 3-phosphate => a 2-lysophosphatidate + coenzyme A (EC 2.3.1.15)
   enzyme: acyl-CoA:sn-glycerol-3-phosphate 1-O-acyltransferase, encoded by Thecc.02G236000, Thecc.08G114200, Thecc.01G358100, Thecc.10G037300, Thecc.03G310400, Thecc.01G317800, Thecc.08G114300, Thecc.01G162400, Thecc.05G324700, Thecc.05G020000, Thecc.04G106700, Thecc.04G068500, Thecc.02G046900
2. an acyl-CoA + a 2-lysophosphatidate => a phosphatidate + coenzyme A (EC 2.3.1.51)
   enzyme: acyl-CoA:1-acyl-sn-glycerol-3-phosphate 2-O-acyltransferase, encoded by Thecc.08G038200, Thecc.07G038600, Thecc.07G038700, Thecc.08G021900, Thecc.05G162400, Thecc.02G122000, Thecc.09G231600, Thecc.05G239700, Thecc.09G231800, Thecc.09G029500
3. H2O + a phosphatidate => phosphate + a 1,2-diacyl-sn-glycerol (EC 3.1.3.4)
   enzyme: phosphatidate phosphatase, encoded by Thecc.08G010200, Thecc.02G220900, Thecc.01G030700, Thecc.01G031300, Thecc.05G055500, Thecc.02G220800, Thecc.05G178700, Thecc.03G043400, Thecc.05G048100, Thecc.03G255500, Thecc.04G128500
   follows step 4
4. CTP + a 1,2-diacyl-sn-glycerol => CDP + a phosphatidate + H+ (EC 2.7.1.174)
   no enzyme is linked to this step in the database
5. 2 1,2-diacyl-sn-glycerol <=> a triacyl-sn-glycerol + a 2-acylglycerol (EC 2.3.1)
   no enzyme is linked to this step in the database
   follows step 3
6. a phosphatidylcholine + a 1,2-diacyl-sn-glycerol => a triacyl-sn-glycerol + a 2-lysophosphatidylcholine (EC 2.3.1.158)
   enzyme: Phospholipid:diacylglycerol acyltransferase, encoded by Thecc.06G117800, Thecc.09G081300, Thecc.09G294200, Thecc.01G253300
   follows step 3
7. a 1,2-diacyl-sn-glycerol + an acyl-CoA => a triacyl-sn-glycerol + coenzyme A (EC 2.3.1.20)
   enzyme: acyl-CoA:diacylglycerol acyltransferase, encoded by Thecc.01G324900, Thecc.01G001100, Thecc.01G342500, Thecc.01G350700, Thecc.02G103500, Thecc.02G181800, Thecc.09G085400, Thecc.08G179200, Thecc.04G043300, Thecc.03G197700, Thecc.04G043400, Thecc.08G179300, Thecc.08G179000, Thecc.04G043500
   follows step 3

Genes (52): Thecc.02G236000, Thecc.08G114200, Thecc.01G358100, Thecc.10G037300, Thecc.03G310400, Thecc.01G317800, Thecc.08G114300, Thecc.01G162400, Thecc.05G324700, Thecc.05G020000, Thecc.04G106700, Thecc.04G068500, Thecc.02G046900, Thecc.08G038200, Thecc.07G038600, Thecc.07G038700, Thecc.08G021900, Thecc.05G162400, Thecc.02G122000, Thecc.09G231600, Thecc.05G239700, Thecc.09G231800, Thecc.09G029500, Thecc.08G010200, Thecc.02G220900, Thecc.01G030700, Thecc.01G031300, Thecc.05G055500, Thecc.02G220800, Thecc.05G178700, Thecc.03G043400, Thecc.05G048100, Thecc.03G255500, Thecc.04G128500, Thecc.06G117800, Thecc.09G081300, Thecc.09G294200, Thecc.01G253300, Thecc.01G324900, Thecc.01G001100, Thecc.01G342500, Thecc.01G350700, Thecc.02G103500, Thecc.02G181800, Thecc.09G085400, Thecc.08G179200, Thecc.04G043300, Thecc.03G197700, Thecc.04G043400, Thecc.08G179300, Thecc.08G179000, Thecc.04G043500

The pathway described above is: diacylglycerol and triacylglycerol biosynthesis

Identifier: TRIGLSYN-PWY
Synonyms: triglyceride biosynthesis; Kennedy pathway; TAG biosynthesis
Pathway class: Fatty Acid and Lipid Biosynthesis
Linked pathways: a triacyl-sn-glycerol -> triacylglycerol degradation
Evidence in the reference record: experimental
References: PMID 22910056, 16135509, 2542283, 19150427

Summary (from the reference record of this pathway):
Triacylglycerol (TAG) is the major lipid reserve in plants and animals. The assembly of TAG occurs in the endoplasmic reticulum (ER). Four consecutive reactions are catalyzed by ER membrane bound enzymes. The two intermediates, phosphatidate and 1,2-diacylglycerol, are also substrates for the synthesis of membrane lipids glycosylglycerides and phosphoglycerides. Thus, the last step in the pathway, catalyzed by diacylglycerol acyltransferase, is the only dedicated step in triacylglycerol synthesis. The traditional Kennedy pathway does not include the reaction (EC 2.3.1.158, phospholipid:diacylglycerol acyltransferase, PDAT) where phospholipid is utilized as the acyl donor in TAG formation. The role of the PDAT route in TAG biosynthesis was clearly shown in yeast[PMID 10829075]. PDAT activity in plants was demonstrated in a few oil seed plants including caster bean[PMID 10829075]. The caster bean seeds have a high content of ricinoleat in the seed oil. Ricinoleat and other unusual fatty acids are modified from acyl groups linked to phospholipids, and transferred to TAG afterwards. PDAT was proposed playing an important role in the last step. However, the contribution of PDAT to TAG biosynthesis in other plants is not clear. Overexpressing or knockout of the Arabidopsis PDAT had no effect on TAG biosynthesis[PMID 15247387, 15907694]. The constitution of different species of saturated and unsaturated fatty acids at the sn-1, sn-2, and sn-3 positions of the glycerol backbone varies among different plants, and is determined by substrate specificities of the three acyltransferases involved in this pathway. The composition of distinct fatty acids in TAG determines the quality and property of lipids of different plants, and also contributes to cold temperature sensitivity of different plants.
